Organism: Kalanchoe laxiflora
Source: KlaxifloraCyc enzyme list, placed on PMN pathways by enzyme name (computationally predicted pathway/genome database)

Steps:
1. UDP-α-D-glucose + coniferyl alcohol => H+ + coniferin + UDP (EC 2.4.1.111)
   enzyme: coniferyl alcohol glucosyltransferase, encoded by Kalax.0084s0027, Kalax.0265s0033, Kalax.0189s0068, Kalax.1612s0001, Kalax.0013s0191
   follows step 2
2. H2O + coniferin => coniferyl alcohol + D-glucopyranose (EC 3.2.1.126)
   no enzyme is linked to this step in the database

Genes (5): Kalax.0084s0027, Kalax.0265s0033, Kalax.0189s0068, Kalax.1612s0001, Kalax.0013s0191

Pathway name: coniferin metabolism

Identifier: PWY-116
Pathway class: Lignin Biosynthesis; Phenylpropanoid Derivative Degradation
Evidence in the reference record: experimental
References: PMID 11042211, 10973093, 5593877, 4731963, 11430981, 15907484, 11960740, 14503002, 10430877, 14709025, 15986215, 7765617, 7724669, 10412914, 27355, 10853, 6210530, 15144378

Summary (from the reference record of this pathway):
General background: Glucosyltransferases as one subclass of glycosyltransferases are involved in the glucosylation of a broad variety of secondary plant metabolites, amongst them monolignols involved in the metabolic sequence of lignin biosynthesis. Modifying enzymes such as the multigene family of glucosyltransferases contribute to the plasticity of metabolism where corresponding products are either involved in a particular biosynthetic route or may act as gateways into different metabolic pathways [PMID 11042211] [PMID 10973093]. The presence and significance to lignification of glucosylated cinnamyl alcohols in the cambium of woody plants were emphasized several decades ago by Freudenberg [PMID 5593877]. Although glucosyltransferases in general may cover a broad substrate spectrum it has been demonstrated that certain glucosyltransferases exhibit a rather strict specificity towards their substrates [PMID 4731963] [PMID 11430981] [PMID 15907484]. Extensive research has revised the view about how the metabolic sequence for lignin formation proceeds in plants. It appears that the interconversion of lignin precursors may occur at varied points along the lignification pathway, along a preferred metabolic route, but most probably not at the phenylpropanoid acid stage [PMID 11960740] [PMID 14503002]. Furthermore, the ratio of guaiacyl to syringyl units can be modified at the level of CoA esters, cinnamyl aldehydes [PMID 10430877], cinnamyl alcohols [PMID 14709025] and monolignol glucosides. However, it is still a matter of debate whether and to what extent monomeric alcohol and aldehyde glucosides are involved in the in vivo lignin biosynthesis [PMID 11430981] [PMID 15986215] and more research is needed to address this issue. The CAGT activity obtained from seasonal harvests of cambium and developing xylem appeared synchronously with resumption of cambial cell-division activity and is, as its product coniferin, completely undetectable in dormant tissues. This link between cambial and enzymatic activity still remains to be demonstrated for the enzymatic counterpart of this pathway, the coniferin specific β-glucosidase [PMID 7765617] [PMID 7724669] [PMID 10412914] which liberates the aglycones and makes them available for the final assembly of lignin. The turnover of coniferin in pine seedlings has been measured with a half life in the order of 60 to 120 hr, but a quantitative correlation between coniferin turnover and lignification could not be established [PMID 27355]. Coniferin accumulation appears to be under hormonal control. The metabolization of exogenous coniferin in dependence on hormone supplements has been demonstrated in cell cultures of Pinus strobus cambium. A combination of auxin-cytokinin in the media quickly abolished exogenous applied coniferin whereas the control experiment (auxin and cytokinin alone) had no such effect. It was discussed that a defined ratio of auxin to cytokinin promotes coniferin hydrolysis as demonstrated in various plant tissues and that the varying ratio of this plant hormones throughout the cambial region may be the regulative principle for the observed spatial and temporal phenomenon of accumulation or disappearance of coniferin. Proof for the significance of exogenous and endogenous signals on the biosynthesis of phenylpropanoids and their derivatives is also the recently published accumulation of coniferin and syringin upon light induction in roots of Arabidopsis thaliana [PMID 15144378]. The reported coniferin accumulation is the result of a high-irradiance response (HIR) demonstrating the involvement of primary photoreceptors such as phytochrome and cryptochrome. About the pathway: The most prominent monolignol glucoside accumulating in a variety of plants is the 4-O-β-D-glucopyranoside of trans-coniferyl alcohol, i.e. coniferin. The enzyme catalyzing the formation of coniferin has been purified from different plant sources [PMID 10853] and appears to be most active in developing xylem of gymnosperms [PMID 6210530] [PMID 11430981]. The UDPG:coniferyl alcohol glucosyltransferase (CAGT) also glucosylates sinapyl alcohol with high efficiency in pine cambium and cell cultures of Forsythia and Rosa spec. [PMID 10853]. In addition, coniferyl and sinapyl aldehydes have been converted with comparable catalytic efficiency [PMID 6210530] [PMID 11430981] [PMID 10853] (monolignol glucosides biosynthesis). The coniferin specific β-glucosidase (and isomers thereof) was isolated from the differentiating xylem of pines and characterized with regard to biochemical and molecular features [PMID 7765617] [PMID 7724669] [PMID 10412914]. The β-glucosidase specifically acts on coniferin and syringin and has been shown to be exclusively localized to the differentiating xylem [PMID 7724669] supporting a potential role of the enzyme in the lignification process. The in vitro finding that coniferylaldehyde glucoside can be enzymatically derive from coniferin and that the aldehyde glucoside can be deglucosylated to yield coniferylaldehyde suggest an alternative pathway for coniferin to enter the monolignol biosynthetic route [PMID 15986215].
